EMBL GEMs Geminicoccus roseus DSM 18922: Amino Acid Metabolism
Organism: Geminicoccus roseus DSM 18922
3 reactions and 4 genes.
The model file names no subsystems; reactions are grouped by the subsystem or pathway that their identifiers have in BiGG, VMH, KEGG or MetaCyc, so a group may be only a fragment of its pathway.

reaction | equation | compartment | EC | gene rule | PMID
ALAD_L: L-alanine dehydrogenase | L-Alanine + H2O + NAD+ → H+ + NADH + Ammonium + Pyruvate | cytosol | 1.4.1.1 | WP_027134347.1 | -
ORNTAC: Ornithine transacetylase | N2-Acetyl-L-ornithine + L-Glutamate ⇌ N-Acetyl-L-glutamate + Ornithine | cytosol | 2.3.1.35 | WP_027135037.1 or WP_035486299.1 | -
PACCOAL3: Phenylacetate-CoA ligase (indoleacetate) | ATP + CoA + Indole 3 acetate → AMP + Diphosphate + S-2-(indol-3-yl)acetyl-CoA | cytosol | - | WP_027132891.1 | -